Solute transport > carrier-mediated transport > OPT family > iron chelator transporter (YSL)
Brachypodium distachyon, MapMan bin assignment (PLAZA 5.0)

Identifier: 24.2.10.1
Parent bin: Solute transport > carrier-mediated transport > OPT family

Genes assigned to this bin (20):
- Bradi3g49492
- LOC100821226 (probable metal-nicotianamine transporter YSL14)
- LOC100824588 (probable metal-nicotianamine transporter YSL3)
- LOC100826404 (probable metal-nicotianamine transporter YSL12)
- LOC100826617 (probable metal-nicotianamine transporter YSL16)
- LOC100827444 (probable metal-nicotianamine transporter YSL13)
- LOC100827744 (probable metal-nicotianamine transporter YSL11)
- LOC100828262 (probable metal-nicotianamine transporter YSL5)
- LOC100830952 (metal-nicotianamine transporter YSL2)
- LOC100836406 (probable metal-nicotianamine transporter YSL10)
- LOC100837588 (probable metal-nicotianamine transporter YSL8)
- LOC100837882 (probable metal-nicotianamine transporter YSL7)
- LOC100839579 (probable metal-nicotianamine transporter YSL9)
- LOC100839874 (probable metal-nicotianamine transporter YSL6)
- LOC100840173 (probable metal-nicotianamine transporter YSL6)
- LOC100843151 (probable metal-nicotianamine transporter YSL18)
- LOC100846694 (probable metal-nicotianamine transporter YSL1)
- YS1A (iron-phytosiderophore transporter YSL15-like)
- YS1B (iron-phytosiderophore transporter YSL15-like)
- YSL9 (probable metal-nicotianamine transporter YSL9-like)
